sulfate activation for sulfonation

Organism: Linum usitatissimum
Source: FlaxCyc enzyme list, placed on PMN pathways by enzyme name (computationally predicted pathway/genome database)

Reactions in order:
1. H+ + sulfate + ATP => adenosine 5'-phosphosulfate + diphosphate (EC 2.7.7.4; SULFATE-ADENYLYLTRANS-RXN)
   enzyme: sulfate adenylyltransferase, encoded by LUS10039389.G, LUS10033158.G, LUS10006629.G, LUS10034513.G
2. adenosine 5'-phosphosulfate + ATP => H+ + 3'-phosphoadenylyl-sulfate + ADP (EC 2.7.1.25; ADENYLYLSULFKIN-RXN)
   enzyme: adenylyl-sulfate kinase, encoded by LUS10014641.G, LUS10033788.G

Genes (6): LUS10039389.G, LUS10033158.G, LUS10006629.G, LUS10034513.G, LUS10014641.G, LUS10033788.G

Identifier: PWY-5340
Synonyms: sulfation pathway
Pathway class: Sulfur Compound Metabolism; Metabolite Activation
Evidence in the reference record: experimental

Summary (from the reference record of this pathway):
General Background The sulfonation of biological compounds (sulfoconjugation) is a fundamental metabolic process, in which a sulfate group is added to an oxygen moiety to form a sulfate ester bond. The sulfonation of biomolecules occurs widely and results in a dramatic change in the physicochemical property of the sulfonated compounds. Sulfonated macromolecules such as a glycosaminoglycan, heparin or a glucosinolate are involved in many important processes, such as cell adhesion, hemostasis, the viscoelastic properties of connective tissue, and plant defense mechanisms. The sulfonation of tyrosine residues has been established as a post-translational modification for many secretory and membrane proteins (see MONOMER-12487) and sulfated versions of lipids such as sphingolipids and galactoglycerolipids are found in the brain, peripheral nerves, and reproductive tissues of mammals. In addition, sulfoconjugation is important in the biotransformation of many low molecular weight compounds such as neurotransmitters and hormones, including catecholamines, iodothyronines, and steroids, and in the production of plant secondary metabolites, such as glucosinolates. Another role for sulfonation is the detoxification and removal of drugs and xenobiotics compounds [PMID 9668121]. About This Pathway In the course of sulfonation, inorganic sulfate must be activated prior to being transferred to an acceptor molecule [PMID 13851709]. In many organisms, including plants and mammals, 3'-phosphoadenylyl-sulfate (PAPS) is used as the universal sulfonate donor for all sulfotransferase reactions [PMID 13575436, 6107250]. The activation of inorganic sulfate to form PAPS is achieved by the concerted action of two enzymes. The first step is catalyzed by CPLX0-7428 (also known as ATP-sulfurylase) and involves the reaction of inorganic sulfate with ATP to form adenosine 5'-phosphosulfate (APS) and inorganic pyrophosphate (PPi). This enzyme has an unfavorable equilibrium (Keq ~ 10^-7 M) in the direction of APS formation, and it has been postulated that the reaction is driven by the hydrolysis of PPi by a ubiquitous inorganic pyrophosphatase [PMID 2821345]. In Escherichia coli K12 it was found that the enzymes couples the formation of APS to hydrolysis of GTP [PMID 8117661]. The second step is catalyzed by CPLX0-7428 and involves the reaction of APS with ATP to form PAPS and ADP. It should be mentioned that in plants most of the APS is used for biosynthesis of L-cysteine and L-methionine via the further reduction of APS to sulfide (see sulfate reduction II (assimilatory)). In mammals, however, all of the APS is converted to PAPS and used for sulfonation. In bacteria, fungi, yeast and plants the two enzymes are found as separate polypeptide chains. In mammals the enzymes are physically linked on a single bifunctional protein [PMID 8180221]. For an extensive list of sulfonation reactions using 3'-phosphoadenylyl-sulfate, please look at that compound's page.
